Organism: Cardamine hirsuta
Source: MapMan bin assignment (PLAZA 5.0)

Genes assigned to this bin (1):
- CARHR161890

MapMan bin: Protein biosynthesis > organelle machinery > plastidial ribosome > small ribosomal subunit proteome > component psPSRP2
Identifier: 17.7.2.2.22
Parent bin: Protein biosynthesis > organelle machinery > plastidial ribosome > small ribosomal subunit proteome
